Solute transport > carrier-mediated transport > CDF superfamily > CaCA family > cation:calcium cation exchanger (CCX)
Triticum aestivum, MapMan bin assignment (PLAZA 5.0)

Identifier: 24.2.9.1.2
Parent bin: Solute transport > carrier-mediated transport > CDF superfamily > CaCA family

Genes assigned to this bin (17):
- LOC123043772 (cation/calcium exchanger 1)
- LOC123051644 (cation/calcium exchanger 1)
- LOC123084713 (cation/calcium exchanger 4)
- LOC123087355 (cation/calcium exchanger 1)
- LOC123090575 (cation/calcium exchanger 1)
- LOC123093343 (cation/calcium exchanger 1)
- LOC123095618 (cation/calcium exchanger 1)
- LOC123102056 (cation/calcium exchanger 1)
- LOC123103047 (cation/calcium exchanger 5)
- LOC123111199 (cation/calcium exchanger 5-like)
- LOC123119212 (cation/calcium exchanger 1)
- LOC123120286 (cation/calcium exchanger 5)
- LOC123187561 (cation/calcium exchanger 1)
- TraesCS4B03G0777800
- TraesCS4D03G0021500
- TraesCS4D03G0697800
- TraesCS5D03G0074600
